GDP-alpha-D-mannose biosynthesis in Marinomonas mediterranea MMB-1

Class: Nucleotide-sugar biosynthesis. Proteins placed by automatic annotation (unreviewed entries).

Sub-pathway: GDP-alpha-D-mannose from alpha-D-mannose 1-phosphate (GTP route)
Step 1 of 1: mannose-1-phosphate guanylyltransferase (EC 2.7.7.13). Genes: Marme_0635 (F2K173)
  alpha-D-mannose 1-phosphate + GTP + H(+) = GDP-alpha-D-mannose + diphosphate [RHEA:15229]
